Organism: Pan troglodytes

Receptors in cell-cell communication lists:
EDNRA: listed by ConnectomeDB2025; inferred from the human pair; PMID 11982704
EDNRB: listed by ConnectomeDB2025; inferred from the human pair; PMID 11982704, 1713452, 2175397, 7524189, 8001160, 8086489, 8904635

Ligand: EDN3